Pathway: Fatty acid degradation - Anabaena sp. WA102
KEGG pathway awa00071
Organism: Anabaena sp. WA102 (Prokaryotes > Bacteria > Cyanobacteriota > Anabaena)
Projected from a reference pathway through KEGG orthologs, so not all of it need apply to this organism.
Class: Metabolism > Lipid metabolism

Reactions:
Hexadecanoic acid <=> Palmitoyl-CoA. ATP + Hexadecanoic acid + CoA <=> AMP + Palmitoyl-CoA + Diphosphate (R01280, EC 6.2.1.3). Catalysed by long-chain-fatty-acid---CoA ligase: AA650_02365.
Primary alcohol <=> Aldehyde. Primary alcohol + NAD+ <=> Aldehyde + NADH + H+ (R00623, EC 1.1.1.1). Catalysed by S-(hydroxymethyl)glutathione dehydrogenase / alcohol dehydrogenase: AA650_01910.
Aldehyde <=> Fatty acid. Aldehyde + NAD+ + H2O <=> Fatty acid + NADH + H+ (R00631, EC 1.2.1.3). Catalysed by aldehyde dehydrogenase (NAD+): AA650_22330.

Compounds on the reference map, across all species:
CoA; Acetyl-CoA; Aldehyde; Butanoyl-CoA; Palmitoyl-CoA; Fatty acid; Primary alcohol; Acyl-carrier protein; Hexadecanoic acid; Acetoacetyl-CoA; Reduced rubredoxin; Oxidized rubredoxin; Glutarate; Hexadecanal; Glutaryl-CoA; Long-chain fatty acid; 1-Hexadecanol; Crotonoyl-CoA; (S)-3-Hydroxybutanoyl-CoA; Alkane; Lauroyl-CoA; Octanoyl-CoA; Tetradecanoyl-CoA; L-Palmitoylcarnitine; 2-trans-Dodecenoyl-CoA; omega-Hydroxy fatty acid; (R)-3-Hydroxybutanoyl-CoA; alpha-Hydroxy fatty acid; (S)-3-Hydroxyhexadecanoyl-CoA; 3-Oxopalmitoyl-CoA; (S)-3-Hydroxytetradecanoyl-CoA; 3-Oxotetradecanoyl-CoA; (S)-3-Hydroxydodecanoyl-CoA; 3-Oxododecanoyl-CoA; (S)-Hydroxydecanoyl-CoA; 3-Oxodecanoyl-CoA; (S)-3-Hydroxyoctanoyl-CoA; 3-Oxooctanoyl-CoA; (S)-Hydroxyhexanoyl-CoA; 3-Oxohexanoyl-CoA; Hexanoyl-CoA; trans-Hex-2-enoyl-CoA; trans-Hexadec-2-enoyl-CoA; trans-Tetradec-2-enoyl-CoA; Decanoyl-CoA; trans-Dec-2-enoyl-CoA; trans-Oct-2-enoyl-CoA; trans,cis-Lauro-2,6-dienoyl-CoA; cis,cis-3,6-Dodecadienoyl-CoA; Long-chain acyl-[acyl-carrier protein]

Modules complete in this genome:
beta-Oxidation, acyl-CoA synthesis (M00086)

Related pathways:
Citrate cycle (TCA cycle); Fatty acid biosynthesis; Glycerolipid metabolism; Glyoxylate and dicarboxylate metabolism; Butanoate metabolism
